Pathway: Carbapenem biosynthesis - Radiobacillus deserti
KEGG pathway aqt00332
Organism: Radiobacillus deserti (Prokaryotes > Bacteria > Bacilli > Radiobacillus)
Genes are placed on KEGG's reference pathway by orthology. The organism may not use every step.
Class: Metabolism > Biosynthesis of other secondary metabolites

[Reactions]
* L-Glutamate => L-Glutamyl 5-phosphate. ATP + L-Glutamate <=> ADP + L-Glutamyl 5-phosphate (R00239, EC 2.7.2.11). Catalysed by glutamate 5-kinase: FN924_09175.
* L-Glutamyl 5-phosphate => L-Glutamate 5-semialdehyde. L-Glutamate 5-semialdehyde + Orthophosphate + NADP+ <=> L-Glutamyl 5-phosphate + NADPH + H+ (R03313, EC 1.2.1.41). Catalysed by glutamate-5-semialdehyde dehydrogenase: FN924_09180.
